Arginine biosynthesis in Nitrosopumilus maritimus SCM1

Genome GCF_000018465.1 (Nitrososphaerota); 10 of 12 orthologous groups present.

- ArgB, N-acetylglutamate kinase (COG0548; EC 2.7.2.8): NMAR_RS06910 (WP_012215673.1, 267 aa)
  N-acetyl-L-glutamate + ATP = N-acetyl-L-glutamyl 5-phosphate + ADP
- ArgC, N-acetyl-gamma-glutamylphosphate reductase (COG0002; EC 1.2.1.38): NMAR_RS06905 (WP_012215672.1, 348 aa)
  N-acetyl-L-glutamate 5-semialdehyde + phosphate + NADP(+) = N-acetyl-L-glutamyl 5-phosphate + NADPH + H(+)
- ArgD, Acetylornithine aminotransferase (COG0160; EC 2.6.1.11): NMAR_RS07205 (WP_012215728.1, 431 aa)
  N(2)-acetyl-L-ornithine + 2-oxoglutarate = N-acetyl-L-glutamate 5-semialdehyde + L-glutamate
- ArgD, Acetylornithine aminotransferase (COG4992; EC 2.6.1.11;EC 2.6.1.17): NMAR_RS06915 (WP_012215674.1, 393 aa)
  N(2)-acetyl-L-ornithine + 2-oxoglutarate = N-acetyl-L-glutamate 5-semialdehyde + L-glutamate; N-succinyl-(2S,6S)-2,6-diaminopimelate + 2-oxoglutarate = (S)-2-succinylamino-6-oxoheptanedioate + L-glutamate
- ArgE, Acetylornithine deacetylase (COG0624; EC 3.5.1.16): NMAR_RS03710 (WP_012215075.1, 450 aa), NMAR_RS05395 (WP_148680120.1, 722 aa), NMAR_RS06940 (WP_012215679.1, 375 aa)
  N(2)-acetyl-L-ornithine + H2O = L-ornithine + acetate
- CarA, Carbamoylphosphate synthase small subunit (COG0505; EC 6.3.5.5): NMAR_RS05815 (WP_012215469.1, 384 aa)
  hydrogencarbonate + L-glutamine + 2 ATP + H2O = carbamoyl phosphate + L-glutamate + 2 ADP + phosphate + 2 H(+)
- CarB, Carbamoylphosphate synthase large subunit (COG0458; EC 6.3.5.5): NMAR_RS05810 (WP_012215468.1, 1080 aa)
  hydrogencarbonate + L-glutamine + 2 ATP + H2O = carbamoyl phosphate + L-glutamate + 2 ADP + phosphate + 2 H(+)
- ArgF, Ornithine carbamoyltransferase (COG0078; EC 2.1.3.3): NMAR_RS02130 (WP_012214780.1, 304 aa)
  carbamoyl phosphate + L-ornithine = L-citrulline + phosphate + H(+)
- ArgG, Argininosuccinate synthase (COG0137; EC 6.3.4.5): NMAR_RS06890 (WP_012215669.1, 399 aa)
  L-citrulline + L-aspartate + ATP = 2-(N(omega)-L-arginino)succinate + AMP + diphosphate + H(+)
- ArgH, Argininosuccinate lyase (COG0165; EC 4.3.2.1): NMAR_RS01390 (WP_012214646.1, 485 aa)
  2-(N(omega)-L-arginino)succinate = fumarate + L-arginine
Not found in this genome: ArgA (COG1246), ArgJ (COG1364)
